Organism: Aequorivita sublithincola DSM 14238. Proteins placed by automatic annotation (unreviewed entries).

Sub-pathway: 1,4-dihydroxy-2-naphthoate from chorismate
Step 2 of 7: 2-succinyl-5-enolpyruvyl-6-hydroxy-3-cyclohexene-1-carboxylic-acid synthase (EC 2.2.1.9). Genes: menD (Aeqsu_2584, I3YYH1)
  isochorismate + 2-oxoglutarate + H(+) = 5-enolpyruvoyl-6-hydroxy-2-succinyl-cyclohex-3-ene-1-carboxylate + CO2 [RHEA:25593]
Step 6 of 7: 1,4-dihydroxy-2-naphthoyl-CoA synthase (EC 4.1.3.36). Genes: menB (Aeqsu_2589, I3YYH6)
  2-succinylbenzoyl-CoA + H(+) = 1,4-dihydroxy-2-naphthoyl-CoA + H2O [RHEA:26562]

Pathway: 1,4-dihydroxy-2-naphthoate biosynthesis (quinol/quinone metabolism) in Aequorivita sublithincola DSM 14238.
